# Vesicle trafficking > post-Golgi trafficking > clathrin coated vesicle (CCV) machinery > AP-5 cargo adaptor complex

Organism: Oryza sativa Kitaake
Source: MapMan bin assignment (PLAZA 5.0)

Vesicle trafficking > post-Golgi trafficking > clathrin coated vesicle (CCV) machinery > AP-5 cargo adaptor complex > large subunit zeta (AP5Z) (1):
- OsKitaake04g270800

Vesicle trafficking > post-Golgi trafficking > clathrin coated vesicle (CCV) machinery > AP-5 cargo adaptor complex > large subunit beta (AP5B) (1):
OsKitaake02g394400

Vesicle trafficking > post-Golgi trafficking > clathrin coated vesicle (CCV) machinery > AP-5 cargo adaptor complex > medium subunit mu (AP5M) (1):
OsKitaake12g157800

Identifier: 22.3.1.6
Parent bin: Vesicle trafficking > post-Golgi trafficking > clathrin coated vesicle (CCV) machinery
Child terms with annotated genes: Vesicle trafficking > post-Golgi trafficking > clathrin coated vesicle (CCV) machinery > AP-5 cargo adaptor complex > large subunit zeta (AP5Z) (1); Vesicle trafficking > post-Golgi trafficking > clathrin coated vesicle (CCV) machinery > AP-5 cargo adaptor complex > large subunit beta (AP5B) (1); Vesicle trafficking > post-Golgi trafficking > clathrin coated vesicle (CCV) machinery > AP-5 cargo adaptor complex > medium subunit mu (AP5M) (1)
